MapMan bin: RNA biosynthesis > RNA polymerase II-dependent transcription > transcription termination > helicase (SEN1)
Species: Brassica oleracea
Database: MapMan bin assignment (PLAZA 5.0)
Identifier: 15.3.6.1
Parent bin: RNA biosynthesis > RNA polymerase II-dependent transcription > transcription termination

Genes assigned to this bin (1):
- BolC8t51976H
